# Glycolysis / Gluconeogenesis - Borreliella carolinensis
KEGG pathway bcaz00010
Organism: Borreliella carolinensis (Prokaryotes > Bacteria > Spirochaetota > Borreliella)
The steps and any description are KEGG's general ones. This genome's genes are matched to them by orthology.
Class: Metabolism > Carbohydrate metabolism

[Glycolysis, core module involving three-carbon compounds (module M00002, complete in this genome)]
1. Glycerone phosphate <=> D-Glyceraldehyde 3-phosphate. D-Glyceraldehyde 3-phosphate <=> Glycerone phosphate (R01015, EC 5.3.1.1). Catalysed by triosephosphate isomerase (TIM): tpiA (QIA18_00585).
2. D-Glyceraldehyde 3-phosphate <=> 3-Phospho-D-glyceroyl phosphate. D-Glyceraldehyde 3-phosphate + Orthophosphate + NAD+ <=> 3-Phospho-D-glyceroyl phosphate + NADH + H+ (R01061, EC 1.2.1.12). Catalysed by glyceraldehyde 3-phosphate dehydrogenase (phosphorylating): gap (QIA18_00595).
3. 3-Phospho-D-glyceroyl phosphate <=> 3-Phospho-D-glycerate. ATP + 3-Phospho-D-glycerate <=> ADP + 3-Phospho-D-glyceroyl phosphate (R01512, EC 2.7.2.3). Catalysed by phosphoglycerate kinase: QIA18_00590.
4. 3-Phospho-D-glycerate <=> 2-Phospho-D-glycerate. 2-Phospho-D-glycerate <=> 3-Phospho-D-glycerate (R01518, EC 5.4.2.11). Catalysed by 2,3-bisphosphoglycerate-dependent phosphoglycerate mutase: gpmA (QIA18_03615).
5. 2-Phospho-D-glycerate <=> Phosphoenolpyruvate. 2-Phospho-D-glycerate <=> Phosphoenolpyruvate + H2O (R00658, EC 4.2.1.11). Catalysed by enolase 1/2/3: eno (QIA18_01965).
6. Phosphoenolpyruvate => Pyruvate. ATP + Pyruvate <=> ADP + Phosphoenolpyruvate (R00200, EC 2.7.1.40). Catalysed by pyruvate kinase: pyk (QIA18_02020).

[Glycolysis (Embden-Meyerhof pathway), glucose => pyruvate (module M00001, partly present)]
1. alpha-D-Glucose => alpha-D-Glucose 6-phosphate. Reaction R01786 or R02189 or R09085. No gene is listed for this step.
2. alpha-D-Glucose 6-phosphate <=> D-Fructose 6-phosphate (R13199, EC 5.3.1.9). Catalysed by glucose-6-phosphate isomerase: QIA18_03980.
3. D-Fructose 6-phosphate => D-Fructose 1,6-bisphosphate. ATP + D-Fructose 6-phosphate <=> ADP + D-Fructose 1,6-bisphosphate (R00756, EC 2.7.1.11). Catalysed by 6-phosphofructokinase 1: QIA18_03965.
4. D-Fructose 1,6-bisphosphate <=> Glycerone phosphate + D-Glyceraldehyde 3-phosphate (R01068, EC 4.1.2.13). Catalysed by fructose-bisphosphate aldolase, class II: fbaA (QIA18_02515).
5. Glycerone phosphate <=> D-Glyceraldehyde 3-phosphate. Reaction R01015 (tpiA), as in step 1 of module M00002.
6. D-Glyceraldehyde 3-phosphate <=> 3-Phospho-D-glyceroyl phosphate. Reaction R01061 (gap), as in step 2 of module M00002.
7. 3-Phospho-D-glyceroyl phosphate <=> 3-Phospho-D-glycerate. Reaction R01512 (QIA18_00590), as in step 3 of module M00002.
8. 3-Phospho-D-glycerate <=> 2-Phospho-D-glycerate. Reaction R01518 (gpmA), as in step 4 of module M00002.
9. 2-Phospho-D-glycerate <=> Phosphoenolpyruvate. Reaction R00658 (eno), as in step 5 of module M00002.
10. Phosphoenolpyruvate => Pyruvate. Reaction R00200 (pyk), as in step 6 of module M00002.

[Further reactions]
alpha-D-Glucose 6-phosphate <=> beta-D-Glucose 6-phosphate (R02739, EC 5.3.1.9). Catalysed by glucose-6-phosphate isomerase: QIA18_03980.
alpha-D-Glucose 6-phosphate <=> beta-D-Fructose 6-phosphate (R02740, EC 5.3.1.9). Catalysed by glucose-6-phosphate isomerase: QIA18_03980.
D-Fructose 6-phosphate <=> D-Fructose 1,6-bisphosphate. Diphosphate + D-Fructose 6-phosphate <=> Orthophosphate + D-Fructose 1,6-bisphosphate (R00764, EC 2.7.1.90). Catalysed by diphosphate-dependent phosphofructokinase: QIA18_00415.
(S)-Lactate <=> Pyruvate. (S)-Lactate + NAD+ <=> Pyruvate + NADH + H+ (R00703, EC 1.1.1.27). Catalysed by L-lactate dehydrogenase: QIA18_00740.
D-Glucose => alpha-D-Glucose 6-phosphate. Protein N(pi)-phospho-L-histidine + D-Glucose <=> Protein histidine + alpha-D-Glucose 6-phosphate (R02738, EC 2.7.1.199). Catalysed by sugar PTS system EIIA component: crr (QIA18_03080); maltose/glucose PTS system EIICB component: QIA18_00885, QIA18_03550, QIA18_04770.
Salicin => Salicin 6-phosphate. Protein N(pi)-phospho-L-histidine + Salicin <=> Protein histidine + Salicin 6-phosphate (R04394, EC 2.7.1.-). Catalysed by sugar PTS system EIIA component: crr.
Arbutin => Arbutin 6-phosphate. Protein N(pi)-phospho-L-histidine + Arbutin <=> Protein histidine + Arbutin 6-phosphate (R05132, EC 2.7.1.-). Catalysed by sugar PTS system EIIA component: crr.

[Modules complete in this genome]
Glycolysis, core module involving three-carbon compounds (M00002)
